A KEGG organism pathway
Organism: Podospora pseudoanserina (Eukaryotes > Fungi > Ascomycetes > Sordariomycetes)
Genes are placed on KEGG's reference pathway by orthology. The organism may not use every step.

Reactions:
  (3S)-3-Hydroxyadipyl-CoA => 3-Oxoadipyl-CoA. (3S)-3-Hydroxyadipyl-CoA + NAD+ <=> 3-Oxoadipyl-CoA + NADH + H+ (R06941, EC 1.1.1.157). Catalysed by 3-hydroxybutyryl-CoA dehydrogenase: QC764_204980.
  Phenylpyruvate <=> L-Phenylalanine. L-Phenylalanine + 2-Oxoglutarate <=> Phenylpyruvate + L-Glutamate (R00694, EC 2.6.1.1, 2.6.1.5, 2.6.1.57, 2.6.1.9). Catalysed by histidinol-phosphate aminotransferase: HIS5 (QC764_122590); aromatic amino acid aminotransferase I / 2-aminoadipate transaminase: ARO8_2 (QC764_109500); aspartate aminotransferase, cytoplasmic: aat2 (QC764_301780); aspartate aminotransferase, mitochondrial: AAT1 (QC764_311290).
  Phenylpyruvate => 2-Hydroxyphenylacetate. Phenylpyruvate + Oxygen <=> 2-Hydroxyphenylacetate + CO2 (R01372, EC 1.13.11.27). Catalysed by 4-hydroxyphenylpyruvate dioxygenase: QC764_308470.
  L-Phenylalanine => Phenylpyruvate. L-Phenylalanine + H2O + Oxygen <=> Phenylpyruvate + Ammonia + Hydrogen peroxide (R00689, EC 1.4.3.2). Catalysed by L-amino-acid oxidase: QC764_608520.
  2-Phenylacetamide => Phenylacetic acid. 2-Phenylacetamide + H2O <=> Phenylacetic acid + Ammonia (R02540, EC 3.5.1.4). Catalysed by amidase: QC764_608890, QC764_611400, QC764_0065230, QC764_106410, QC764_118150.
  L-Phenylalanine => trans-Cinnamate. L-Phenylalanine <=> trans-Cinnamate + Ammonia (R00697, EC 4.3.1.24). Catalysed by phenylalanine ammonia-lyase: QC764_501980.
  L-Phenylalanine => 2-Phenylacetamide. L-Phenylalanine + Oxygen <=> 2-Phenylacetamide + CO2 (R00698, EC 1.11.1.21). Catalysed by catalase-peroxidase: QC764_611240.
  Phenethylamine <=> Phenylacetaldehyde. Phenethylamine + Oxygen + H2O <=> Phenylacetaldehyde + Ammonia + Hydrogen peroxide (R02613, EC 1.4.3.21, 1.4.3.4). Catalysed by monoamine oxidase: QC764_403920; primary-amine oxidase: AMO1 (QC764_404140), QC764_504820, QC764_507980, QC764_509740.

Name of this pathway: Phenylalanine metabolism - Podospora pseudoanserina
KEGG pathway ppsa00360
Class: Metabolism > Amino acid metabolism
